XMP biosynthesis via de novo pathway in Gynuella sunshinyii YC6258

Class: Purine metabolism. Proteins placed by automatic annotation (unreviewed entries).

Sub-pathway: XMP from IMP
Step 1 of 1: IMP dehydrogenase (EC 1.1.1.205). Genes: guaB (YC6258_02461, A0A0C5VVJ9)
  IMP + NAD(+) + H2O = XMP + NADH + H(+) [RHEA:11708]
